Organism: Malus domestica
Source: MapMan bin assignment (PLAZA 5.0)

Genes assigned to this bin (2):
- MD06G1092700
- MD13G1222800

MapMan bin: Enzyme classification > EC_4 lyases > EC_4.6 phosphorus-oxygen lyase
Identifier: 50.4.5
Parent bin: Enzyme classification > EC_4 lyases
